FMN biosynthesis in Paenibacillus uliginis N3/975

Class: Cofactor biosynthesis. Proteins placed by automatic annotation (unreviewed entries).

Sub-pathway: FMN from riboflavin (ATP route)
Step 1 of 1: riboflavin kinase (EC 2.7.1.26); FAD synthase (EC 2.7.7.2). Genes: SAMN05661091_2062 (A0A1X7HAK2)
  riboflavin + ATP = FMN + ADP + H(+) [RHEA:14357]
  FMN + ATP + H(+) = FAD + diphosphate [RHEA:17237]
